EMBL GEMs Psychroserpens jangbogonensis PAMC 27130: Glycine and Serine Metabolism
Organism: Psychroserpens jangbogonensis PAMC 27130
8 reactions and 9 genes.
The model file names no subsystems; reactions are grouped by the subsystem or pathway that their identifiers have in BiGG, VMH, KEGG or MetaCyc, so a group may be only a fragment of its pathway.

reaction | equation | compartment | EC | gene rule | PMID
AGTi: Alanine glyoxylate aminotransferase  irreversible | L-Alanine + Glyoxylate <-> Glycine + Pyruvate | cytosol | 2.6.1.44 | WP_033962114.1 | -
GHMT2r: Glycine hydroxymethyltransferase, reversible | L-Serine + 5,6,7,8-Tetrahydrofolate <-> Glycine + H2O + 5,10-Methylenetetrahydrofolate | cytosol | 2.1.2.1 | WP_033961950.1 | -
GLYAT: Glycine C-acetyltransferase | Acetyl-CoA + Glycine <-> L-2-Amino-3-oxobutanoate + Coenzyme A | cytosol | 2.3.1.37 | WP_033959410.1 or WP_033959789.1 | -
PGCD: Phosphoglycerate dehydrogenase | 3-Phospho-D-glycerate + Nicotinamide adenine dinucleotide -> 3-Phosphohydroxypyruvate + H+ + Nicotinamide adenine dinucleotide - reduced | cytosol | 1.1.1.95 | WP_033957281.1 or WP_033958184.1 | -
PSERT: Phosphoserine transaminase | 3-Phosphohydroxypyruvate + L-Glutamate -> 2-Oxoglutarate + O-Phospho-L-serine | cytosol | 2.6.1.52 | WP_033958187.1 | -
PSP_L: Phosphoserine phosphatase (L-serine) | H2O + O-Phospho-L-serine -> Phosphate + L-Serine | cytosol | 3.1.3.3 | WP_033959149.1 | -
SERD_L: L-serine deaminase | L-Serine -> Ammonium + Pyruvate | cytosol | 4.3.1.19 | WP_033962069.1 | -
SERD_D: D-serine deaminase | D-Serine -> Ammonium + Pyruvate | cytosol | 4.3.1.18 | WP_033962069.1 | -